Pathway: Fatty acid degradation - Misgurnus anguillicaudatus (oriental weatherfish)
KEGG pathway manu00071
Organism: Misgurnus anguillicaudatus (oriental weatherfish) (Eukaryotes > Animals > Fishes > Cypriniformes)
The steps and any description are KEGG's general ones. This genome's genes are matched to them by orthology.
Class: Metabolism > Lipid metabolism

[beta-Oxidation (module M00087, complete in this genome)]
(1) Palmitoyl-CoA => trans-Hexadec-2-enoyl-CoA. Palmitoyl-CoA + FAD <=> trans-Hexadec-2-enoyl-CoA + FADH2 (R01279, EC 1.3.3.6, 1.3.8.7, 1.3.8.8, 1.3.8.9). Catalysed by acyl-CoA oxidase: acox3 (129448806); acyl-CoA dehydrogenase: acadm (129442222); long-chain-acyl-CoA dehydrogenase: acadl (129419113); very long chain acyl-CoA dehydrogenase: acadvl (129438883).
(2) trans-Hexadec-2-enoyl-CoA <=> (S)-3-Hydroxyhexadecanoyl-CoA. (S)-3-Hydroxyhexadecanoyl-CoA <=> trans-Hexadec-2-enoyl-CoA + H2O (R04738, EC 4.2.1.17). Catalysed by enoyl-CoA hydratase: echs1 (129416686); enoyl-CoA hydratase / 3-hydroxyacyl-CoA dehydrogenase / 3,2-trans-enoyl-CoA isomerase: ehhadh (129452342); enoyl-CoA hydratase / long-chain 3-hydroxyacyl-CoA dehydrogenase: hadhab (129417841), hadhaa (129429768).
(3) (S)-3-Hydroxyhexadecanoyl-CoA <=> 3-Oxopalmitoyl-CoA. (S)-3-Hydroxyhexadecanoyl-CoA + NAD+ <=> 3-Oxopalmitoyl-CoA + NADH + H+ (R04737, EC 1.1.1.211, 1.1.1.35). Catalysed by 3-hydroxyacyl-CoA dehydrogenase: hadh (129444129); enoyl-CoA hydratase / 3-hydroxyacyl-CoA dehydrogenase / 3,2-trans-enoyl-CoA isomerase: ehhadh; enoyl-CoA hydratase / long-chain 3-hydroxyacyl-CoA dehydrogenase: hadhab, hadhaa.
(4) 3-Oxopalmitoyl-CoA <=> Tetradecanoyl-CoA + Acetyl-CoA. Tetradecanoyl-CoA + Acetyl-CoA <=> CoA + 3-Oxopalmitoyl-CoA (R03991, EC 2.3.1.16). Catalysed by acetyl-CoA acyltransferase 2: acaa2 (129413496); acetyl-CoA acyltransferase: hadhb (129429042); acetyl-CoA acyltransferase 1: acaa1 (129426075).
(5) Tetradecanoyl-CoA => trans-Tetradec-2-enoyl-CoA. Tetradecanoyl-CoA + FAD <=> trans-Tetradec-2-enoyl-CoA + FADH2 (R03990, EC 1.3.3.6, 1.3.8.7, 1.3.8.8, 1.3.8.9). Catalysed by acyl-CoA oxidase: acox3; acyl-CoA dehydrogenase: acadm; long-chain-acyl-CoA dehydrogenase: acadl; very long chain acyl-CoA dehydrogenase: acadvl.
(6) trans-Tetradec-2-enoyl-CoA <=> (S)-3-Hydroxytetradecanoyl-CoA. (S)-3-Hydroxytetradecanoyl-CoA <=> trans-Tetradec-2-enoyl-CoA + H2O (R04740, EC 4.2.1.17). Catalysed by enoyl-CoA hydratase: echs1; enoyl-CoA hydratase / 3-hydroxyacyl-CoA dehydrogenase / 3,2-trans-enoyl-CoA isomerase: ehhadh; enoyl-CoA hydratase / long-chain 3-hydroxyacyl-CoA dehydrogenase: hadhab, hadhaa.
(7) (S)-3-Hydroxytetradecanoyl-CoA <=> 3-Oxotetradecanoyl-CoA. (S)-3-Hydroxytetradecanoyl-CoA + NAD+ <=> 3-Oxotetradecanoyl-CoA + NADH (R04739, EC 1.1.1.211, 1.1.1.35). Catalysed by 3-hydroxyacyl-CoA dehydrogenase: hadh; enoyl-CoA hydratase / 3-hydroxyacyl-CoA dehydrogenase / 3,2-trans-enoyl-CoA isomerase: ehhadh; enoyl-CoA hydratase / long-chain 3-hydroxyacyl-CoA dehydrogenase: hadhab, hadhaa.
(8) 3-Oxotetradecanoyl-CoA <=> Lauroyl-CoA + Acetyl-CoA. Lauroyl-CoA + Acetyl-CoA <=> CoA + 3-Oxotetradecanoyl-CoA (R03858, EC 2.3.1.16). Catalysed by acetyl-CoA acyltransferase 2: acaa2; acetyl-CoA acyltransferase: hadhb; acetyl-CoA acyltransferase 1: acaa1.
(9) Lauroyl-CoA => 2-trans-Dodecenoyl-CoA. Lauroyl-CoA + FAD <=> 2-trans-Dodecenoyl-CoA + FADH2 (R03857, EC 1.3.3.6, 1.3.8.7, 1.3.8.8). Catalysed by acyl-CoA oxidase: acox3; acyl-CoA dehydrogenase: acadm; long-chain-acyl-CoA dehydrogenase: acadl.
(10) 2-trans-Dodecenoyl-CoA <=> (S)-3-Hydroxydodecanoyl-CoA. (S)-3-Hydroxydodecanoyl-CoA <=> 2-trans-Dodecenoyl-CoA + H2O (R04170, EC 4.2.1.17). Catalysed by enoyl-CoA hydratase: echs1; enoyl-CoA hydratase / 3-hydroxyacyl-CoA dehydrogenase / 3,2-trans-enoyl-CoA isomerase: ehhadh; enoyl-CoA hydratase / long-chain 3-hydroxyacyl-CoA dehydrogenase: hadhab, hadhaa.
(11) (S)-3-Hydroxydodecanoyl-CoA <=> 3-Oxododecanoyl-CoA. (S)-3-Hydroxydodecanoyl-CoA + NAD+ <=> 3-Oxododecanoyl-CoA + NADH + H+ (R04741, EC 1.1.1.211, 1.1.1.35). Catalysed by 3-hydroxyacyl-CoA dehydrogenase: hadh; enoyl-CoA hydratase / 3-hydroxyacyl-CoA dehydrogenase / 3,2-trans-enoyl-CoA isomerase: ehhadh; enoyl-CoA hydratase / long-chain 3-hydroxyacyl-CoA dehydrogenase: hadhab, hadhaa.
(12) 3-Oxododecanoyl-CoA <=> Decanoyl-CoA + Acetyl-CoA. Decanoyl-CoA + Acetyl-CoA <=> CoA + 3-Oxododecanoyl-CoA (R04742, EC 2.3.1.16). Catalysed by acetyl-CoA acyltransferase 2: acaa2; acetyl-CoA acyltransferase: hadhb; acetyl-CoA acyltransferase 1: acaa1.
(13) Decanoyl-CoA => trans-Dec-2-enoyl-CoA. Decanoyl-CoA + FAD <=> trans-Dec-2-enoyl-CoA + FADH2 (R04754, EC 1.3.3.6, 1.3.8.7, 1.3.8.8). Catalysed by acyl-CoA oxidase: acox3; acyl-CoA dehydrogenase: acadm; long-chain-acyl-CoA dehydrogenase: acadl.
(14) trans-Dec-2-enoyl-CoA <=> (S)-Hydroxydecanoyl-CoA. (S)-Hydroxydecanoyl-CoA <=> trans-Dec-2-enoyl-CoA + H2O (R04744, EC 4.2.1.17). Catalysed by enoyl-CoA hydratase: echs1; enoyl-CoA hydratase / 3-hydroxyacyl-CoA dehydrogenase / 3,2-trans-enoyl-CoA isomerase: ehhadh; enoyl-CoA hydratase / long-chain 3-hydroxyacyl-CoA dehydrogenase: hadhab, hadhaa.
(15) (S)-Hydroxydecanoyl-CoA <=> 3-Oxodecanoyl-CoA. (S)-Hydroxydecanoyl-CoA + NAD+ <=> 3-Oxodecanoyl-CoA + NADH + H+ (R04743, EC 1.1.1.211, 1.1.1.35). Catalysed by 3-hydroxyacyl-CoA dehydrogenase: hadh; enoyl-CoA hydratase / 3-hydroxyacyl-CoA dehydrogenase / 3,2-trans-enoyl-CoA isomerase: ehhadh; enoyl-CoA hydratase / long-chain 3-hydroxyacyl-CoA dehydrogenase: hadhab, hadhaa.
(16) 3-Oxodecanoyl-CoA <=> Octanoyl-CoA + Acetyl-CoA. Octanoyl-CoA + Acetyl-CoA <=> CoA + 3-Oxodecanoyl-CoA (R03778, EC 2.3.1.16). Catalysed by acetyl-CoA acyltransferase 2: acaa2; acetyl-CoA acyltransferase: hadhb; acetyl-CoA acyltransferase 1: acaa1.
(17) Octanoyl-CoA => trans-Oct-2-enoyl-CoA. Octanoyl-CoA + FAD <=> trans-Oct-2-enoyl-CoA + FADH2 (R03777, EC 1.3.3.6, 1.3.8.7, 1.3.8.8). Catalysed by acyl-CoA oxidase: acox3; acyl-CoA dehydrogenase: acadm; long-chain-acyl-CoA dehydrogenase: acadl.
(18) trans-Oct-2-enoyl-CoA <=> (S)-3-Hydroxyoctanoyl-CoA. (S)-3-Hydroxyoctanoyl-CoA <=> trans-Oct-2-enoyl-CoA + H2O (R04746, EC 4.2.1.17). Catalysed by enoyl-CoA hydratase: echs1; enoyl-CoA hydratase / 3-hydroxyacyl-CoA dehydrogenase / 3,2-trans-enoyl-CoA isomerase: ehhadh; enoyl-CoA hydratase / long-chain 3-hydroxyacyl-CoA dehydrogenase: hadhab, hadhaa.
(19) (S)-3-Hydroxyoctanoyl-CoA <=> 3-Oxooctanoyl-CoA. (S)-3-Hydroxyoctanoyl-CoA + NAD+ <=> 3-Oxooctanoyl-CoA + NADH + H+ (R04745, EC 1.1.1.211, 1.1.1.35). Catalysed by 3-hydroxyacyl-CoA dehydrogenase: hadh; enoyl-CoA hydratase / 3-hydroxyacyl-CoA dehydrogenase / 3,2-trans-enoyl-CoA isomerase: ehhadh; enoyl-CoA hydratase / long-chain 3-hydroxyacyl-CoA dehydrogenase: hadhab, hadhaa.
(20) 3-Oxooctanoyl-CoA <=> Hexanoyl-CoA + Acetyl-CoA. Hexanoyl-CoA + Acetyl-CoA <=> CoA + 3-Oxooctanoyl-CoA (R04747, EC 2.3.1.16). Catalysed by acetyl-CoA acyltransferase 2: acaa2; acetyl-CoA acyltransferase: hadhb; acetyl-CoA acyltransferase 1: acaa1.
(21) Hexanoyl-CoA => trans-Hex-2-enoyl-CoA. Hexanoyl-CoA + FAD <=> trans-Hex-2-enoyl-CoA + FADH2 (R04751, EC 1.3.3.6, 1.3.8.1, 1.3.8.5, 1.3.8.7, 1.3.8.8). Catalysed by acyl-CoA oxidase: acox3; butyryl-CoA dehydrogenase: acads (129446523); acyl-CoA dehydrogenase: acadm; long-chain-acyl-CoA dehydrogenase: acadl; short-chain 2-methylacyl-CoA dehydrogenase: acadsb (129421497).
(22) trans-Hex-2-enoyl-CoA <=> (S)-Hydroxyhexanoyl-CoA. (S)-Hydroxyhexanoyl-CoA <=> trans-Hex-2-enoyl-CoA + H2O (R04749, EC 4.2.1.17). Catalysed by enoyl-CoA hydratase: echs1; enoyl-CoA hydratase / 3-hydroxyacyl-CoA dehydrogenase / 3,2-trans-enoyl-CoA isomerase: ehhadh; enoyl-CoA hydratase / long-chain 3-hydroxyacyl-CoA dehydrogenase: hadhab, hadhaa.
(23) (S)-Hydroxyhexanoyl-CoA <=> 3-Oxohexanoyl-CoA. (S)-Hydroxyhexanoyl-CoA + NAD+ <=> 3-Oxohexanoyl-CoA + NADH + H+ (R04748, EC 1.1.1.211, 1.1.1.35). Catalysed by 3-hydroxyacyl-CoA dehydrogenase: hadh; enoyl-CoA hydratase / 3-hydroxyacyl-CoA dehydrogenase / 3,2-trans-enoyl-CoA isomerase: ehhadh; enoyl-CoA hydratase / long-chain 3-hydroxyacyl-CoA dehydrogenase: hadhab, hadhaa.
(24) 3-Oxohexanoyl-CoA <=> Butanoyl-CoA + Acetyl-CoA. Acetyl-CoA + Butanoyl-CoA <=> CoA + 3-Oxohexanoyl-CoA (R01177, EC 2.3.1.16, 2.3.1.9). Catalysed by acetyl-CoA C-acetyltransferase: acat1 (129446694), acat2 (129429126); acetyl-CoA acyltransferase 2: acaa2; acetyl-CoA acyltransferase: hadhb; acetyl-CoA acyltransferase 1: acaa1.
(25) Butanoyl-CoA => Crotonoyl-CoA. Butanoyl-CoA + FAD <=> FADH2 + Crotonoyl-CoA (R01175, EC 1.3.3.6, 1.3.8.1, 1.3.8.7). Catalysed by acyl-CoA oxidase: acox3; butyryl-CoA dehydrogenase: acads; acyl-CoA dehydrogenase: acadm; short-chain 2-methylacyl-CoA dehydrogenase: acadsb.
(26) Crotonoyl-CoA <=> (S)-3-Hydroxybutanoyl-CoA. (S)-3-Hydroxybutanoyl-CoA <=> Crotonoyl-CoA + H2O (R03026, EC 4.2.1.17). Catalysed by enoyl-CoA hydratase: echs1; enoyl-CoA hydratase / 3-hydroxyacyl-CoA dehydrogenase / 3,2-trans-enoyl-CoA isomerase: ehhadh; enoyl-CoA hydratase / long-chain 3-hydroxyacyl-CoA dehydrogenase: hadhab, hadhaa.
(27) (S)-3-Hydroxybutanoyl-CoA <=> Acetoacetyl-CoA. (S)-3-Hydroxybutanoyl-CoA + NAD+ <=> Acetoacetyl-CoA + NADH + H+ (R01975, EC 1.1.1.35). Catalysed by 3-hydroxyacyl-CoA dehydrogenase: hadh; enoyl-CoA hydratase / 3-hydroxyacyl-CoA dehydrogenase / 3,2-trans-enoyl-CoA isomerase: ehhadh.
(28) Acetoacetyl-CoA <=> Acetyl-CoA. 2 Acetyl-CoA <=> CoA + Acetoacetyl-CoA (R00238, EC 2.3.1.16, 2.3.1.9). Catalysed by acetyl-CoA C-acetyltransferase: acat1, acat2; acetyl-CoA acyltransferase 2: acaa2; acetyl-CoA acyltransferase: hadhb; acetyl-CoA acyltransferase 1: acaa1.

[Further reactions]
* Hexadecanoic acid <=> Palmitoyl-CoA. ATP + Hexadecanoic acid + CoA <=> AMP + Palmitoyl-CoA + Diphosphate (R01280, EC 6.2.1.3). Catalysed by long-chain-fatty-acid---CoA ligase: acsl4a (129422239), acsl1b (129422307), acsl2 (129414373), acsl6 (129423729), acsl3b (129443106), acsl1a (129444792), acsl3a (129438628), acsl4b (129439969), acsl5 (129421176); long-chain-fatty-acid---CoA ligase: 129441052, acsbg2 (129414224).
* L-Palmitoylcarnitine => Palmitoyl-CoA. Palmitoyl-CoA + L-Carnitine <=> CoA + L-Palmitoylcarnitine (R01923, EC 2.3.1.21). Catalysed by carnitine O-palmitoyltransferase 1, liver isoform: cpt1ab (129433220), 129426039, cpt1a2b (129436059), cpt1b (129418784), cpt1aa (129447245); carnitine O-palmitoyltransferase 2: cpt2 (129414201).
* Glutaryl-CoA => Crotonoyl-CoA. Glutaryl-CoA + FAD <=> FADH2 + Crotonoyl-CoA + CO2 (R02487, EC 1.3.8.6). Catalysed by glutaryl-CoA dehydrogenase: gcdha (129449954).
* cis,cis-3,6-Dodecadienoyl-CoA <=> trans,cis-Lauro-2,6-dienoyl-CoA (R04756, EC 5.3.3.8). Catalysed by enoyl-CoA hydratase / 3-hydroxyacyl-CoA dehydrogenase / 3,2-trans-enoyl-CoA isomerase: ehhadh; Delta3-Delta2-enoyl-CoA isomerase: eci1 (129436185); Delta3-Delta2-enoyl-CoA isomerase: eci2 (129426143).
* Primary alcohol <=> Aldehyde. Primary alcohol + NAD+ <=> Aldehyde + NADH + H+ (R00623, EC 1.1.1.1). Catalysed by S-(hydroxymethyl)glutathione dehydrogenase / alcohol dehydrogenase: adh5 (129421883), 129422044, 129422045, 129416098, 129416104.
* Aldehyde <=> Fatty acid. Aldehyde + NAD+ + H2O <=> Fatty acid + NADH + H+ (R00631, EC 1.2.1.3). Catalysed by aldehyde dehydrogenase (NAD+): 129440831, aldh3a2b (129423425), aldh16a1 (129436073), aldh3a1 (129437936), aldh3a2a (129437938); aldehyde dehydrogenase family 9 member A1: 129414195, 129414196, aldh9a1b (129442685); aldehyde dehydrogenase family 7 member A1: aldh7a1 (129446086).
* Fatty acid => omega-Hydroxy fatty acid. Fatty acid + Oxygen + [Reduced NADPH---hemoprotein reductase] <=> omega-Hydroxy fatty acid + [Oxidized NADPH---hemoprotein reductase] + H2O (R01348, EC 1.14.14.80). Catalysed by long-chain fatty acid omega-monooxygenase: cyp2u1 (129444128).

[Compounds on the reference map, across all species]
CoA; Acetyl-CoA; Aldehyde; Butanoyl-CoA; Palmitoyl-CoA; Fatty acid; Primary alcohol; Acyl-carrier protein; Hexadecanoic acid; Acetoacetyl-CoA; Reduced rubredoxin; Oxidized rubredoxin; Glutarate; Hexadecanal; Glutaryl-CoA; Long-chain fatty acid; 1-Hexadecanol; Crotonoyl-CoA; (S)-3-Hydroxybutanoyl-CoA; Alkane; Lauroyl-CoA; Octanoyl-CoA; Tetradecanoyl-CoA; L-Palmitoylcarnitine; 2-trans-Dodecenoyl-CoA; omega-Hydroxy fatty acid; (R)-3-Hydroxybutanoyl-CoA; alpha-Hydroxy fatty acid; (S)-3-Hydroxyhexadecanoyl-CoA; 3-Oxopalmitoyl-CoA; (S)-3-Hydroxytetradecanoyl-CoA; 3-Oxotetradecanoyl-CoA; (S)-3-Hydroxydodecanoyl-CoA; 3-Oxododecanoyl-CoA; (S)-Hydroxydecanoyl-CoA; 3-Oxodecanoyl-CoA; (S)-3-Hydroxyoctanoyl-CoA; 3-Oxooctanoyl-CoA; (S)-Hydroxyhexanoyl-CoA; 3-Oxohexanoyl-CoA; Hexanoyl-CoA; trans-Hex-2-enoyl-CoA; trans-Hexadec-2-enoyl-CoA; trans-Tetradec-2-enoyl-CoA; Decanoyl-CoA; trans-Dec-2-enoyl-CoA; trans-Oct-2-enoyl-CoA; trans,cis-Lauro-2,6-dienoyl-CoA; cis,cis-3,6-Dodecadienoyl-CoA; Long-chain acyl-[acyl-carrier protein]

[Modules complete in this genome]
* beta-Oxidation, acyl-CoA synthesis (M00086)
* beta-Oxidation (M00087)

[Related pathways]
* Citrate cycle (TCA cycle); Fatty acid biosynthesis; Fatty acid elongation; Glycerolipid metabolism; Glyoxylate and dicarboxylate metabolism; Butanoate metabolism
